A KEGG organism pathway
Organism: Streptomyces pluripotens (Prokaryotes > Bacteria > Actinomycetota > Streptomyces)
Genes are placed on KEGG's reference pathway by orthology. The organism may not use every step.

[Reactions]
UDP-glucose <=> UDP-glucuronate. UDP-glucose + H2O + 2 NAD+ <=> UDP-glucuronate + 2 NADH + 2 H+ (R00286, EC 1.1.1.22). Catalysed by UDPglucose 6-dehydrogenase: LK06_011960.
D-Xylulose <=> D-Xylulose 5-phosphate. ATP + D-Xylulose <=> ADP + D-Xylulose 5-phosphate (R01639, EC 2.7.1.17). Catalysed by xylulokinase: LK06_009140, LK06_029475.
D-Glucose 1-phosphate => UDP-glucose. UTP + D-Glucose 1-phosphate <=> Diphosphate + UDP-glucose (R00289, EC 2.7.7.9). Catalysed by UTP--glucose-1-phosphate uridylyltransferase: LK06_003060, LK06_027535, LK06_019295.
D-Xylose <=> D-Xylulose (R01432, EC 5.3.1.5). Catalysed by xylose isomerase: LK06_029480.
D-Ribulose 5-phosphate <=> D-Xylulose 5-phosphate (R01529, EC 5.1.3.1). Catalysed by ribulose-phosphate 3-epimerase: LK06_004055.
D-Ribulose <=> D-Ribulose 5-phosphate. ATP + D-Ribulose <=> ADP + D-Ribulose 5-phosphate (R01526, EC 2.7.1.47). Catalysed by D-ribulokinase: LK06_031455.
D-Ribulose 1-phosphate <=> Glycerone phosphate + Glycolaldehyde (R12696, EC 4.1.2.17). Catalysed by L-fuculose-phosphate aldolase: LK06_006195.

The pathway described above: Pentose and glucuronate interconversions - Streptomyces pluripotens
KEGG pathway splu00040
Class: Metabolism > Carbohydrate metabolism
